Phosphatidylglycerol biosynthesis in Sediminibacillus albus

Class: Phospholipid metabolism. Proteins placed by automatic annotation (unreviewed entries).

Sub-pathway: phosphatidylglycerol from CDP-diacylglycerol
Step 1 of 2: CDP-diacylglycerol--glycerol-3-phosphate 1-phosphatidyltransferase (EC 2.7.8.5). Genes: SAMN05216243_0443 (A0A1G8VYA6)
  a CDP-1,2-diacyl-sn-glycerol + sn-glycerol 3-phosphate = a 1,2-diacyl-sn-glycero-3-phospho-(1'-sn-glycero-3'-phosphate) + CMP + H(+) [RHEA:12593]
